Organism: Entomomonas moraniae. Proteins placed by automatic annotation (unreviewed entries).

Sub-pathway: N(2)-acetyl-L-ornithine from L-glutamate
Step 1 of 4: amino-acid N-acetyltransferase (EC 2.3.1.1). Genes: argA (DM558_12585, A0A451EP40)
  L-glutamate + acetyl-CoA = N-acetyl-L-glutamate + CoA + H(+) [RHEA:24292]
Step 1 of 4: amino-acid N-acetyltransferase (EC 2.3.1.1); glutamate N-acetyltransferase (EC 2.3.1.35). Genes: argJ (DM558_03585, A0A3Q9JHV8)
  L-glutamate + acetyl-CoA = N-acetyl-L-glutamate + CoA + H(+) [RHEA:24292]
  N(2)-acetyl-L-ornithine + L-glutamate = N-acetyl-L-glutamate + L-ornithine [RHEA:15349]
Step 2 of 4: acetylglutamate kinase (EC 2.7.2.8). Genes: argB (DM558_14035, A0A3Q9JKL9)
  N-acetyl-L-glutamate + ATP = N-acetyl-L-glutamyl 5-phosphate + ADP [RHEA:14629]
Step 3 of 4: N-acetyl-gamma-glutamyl-phosphate reductase (EC 1.2.1.38). Genes: argC (DM558_14665, A0A3Q9JKV0)
  N-acetyl-L-glutamate 5-semialdehyde + phosphate + NADP(+) = N-acetyl-L-glutamyl 5-phosphate + NADPH + H(+) [RHEA:21588]
Step 4 of 4: acetylornithine transaminase (EC 2.6.1.11). Genes: argD (DM558_07450, A0A3Q9JMC0)
  N(2)-acetyl-L-ornithine + 2-oxoglutarate = N-acetyl-L-glutamate 5-semialdehyde + L-glutamate [RHEA:18049]

Sub-pathway: carbamoyl phosphate from bicarbonate
Step 1 of 1: carbamoyl-phosphate synthase (glutamine-hydrolyzing) (EC 6.3.5.5). Genes: carA (DM558_09540, A0A3S9XFD9)
  hydrogencarbonate + L-glutamine + 2 ATP + H2O = carbamoyl phosphate + L-glutamate + 2 ADP + phosphate + 2 H(+) [RHEA:18633]
  L-glutamine + H2O = L-glutamate + NH4(+) [RHEA:15889]
Step 1 of 1: carbamoyl-phosphate synthase (glutamine-hydrolyzing) (EC 6.3.5.5); carbamoyl-phosphate synthase (ammonia) (EC 6.3.4.16). Genes: carB (DM558_09530, A0A3S9XEZ1)
  hydrogencarbonate + L-glutamine + 2 ATP + H2O = carbamoyl phosphate + L-glutamate + 2 ADP + phosphate + 2 H(+) [RHEA:18633]
  hydrogencarbonate + NH4(+) + 2 ATP = carbamoyl phosphate + 2 ADP + phosphate + 2 H(+) [RHEA:18029]

Sub-pathway: L-arginine from L-ornithine and carbamoyl phosphate
Step 2 of 3: argininosuccinate synthase (EC 6.3.4.5). Genes: argG (DM558_11985, A0A3S9XG88)
  L-citrulline + L-aspartate + ATP = 2-(N(omega)-L-arginino)succinate + AMP + diphosphate + H(+) [RHEA:10932]
Step 3 of 3: argininosuccinate lyase (EC 4.3.2.1). Genes: argH (DM558_10705, A0A3Q9JLN5)
  2-(N(omega)-L-arginino)succinate = fumarate + L-arginine [RHEA:24020]

Pathway: L-arginine biosynthesis (amino-acid biosynthesis) in Entomomonas moraniae.
